L-glutamate degradation XI (reductive Stickland reaction) in Hypericibacter adhaerens
Subsystem of Hypericibacter-adhaerens (paromita98/RECONSTRUCTION-OF-GENOME-SCALE-METABOLIC-MODEL), a genome-scale metabolic model of Hypericibacter adhaerens. It holds 7 reactions and 11 genes.

reaction | equation | compartment | EC | gene rule | PMID
L-Glutamate:NAD+ oxidoreductase (deaminating) | H2O + NAD + L-Glutamate <-> H+ + NH3 + NADH + 2-Oxoglutarate | cytosol | 1.4.1.2 | NZ_CP042582_1_5703044_5707666 | -
Butyryl-CoA dehydrogenase (Etf complex) | 2 NADH + Crotonyl-CoA + 2 Oxidizedferredoxin -> 2 NAD + Butyryl-CoA + 2 Reducedferredoxin | cytosol | 1.3.1.109 | NZ_CP042582_1_129529_130617 or NZ_CP042582_1_2119957_2121102 or NZ_CP042582_1_2266398_2267495 or NZ_CP042582_1_2273796_2274941 or NZ_CP042582_1_2707195_2706050 or NZ_CP042582_1_290827_291939 or NZ_CP042582_1_3042904_3044058 or NZ_CP042582_1_3381616_3380483 or NZ_CP042582_1_3826903_3828033 or NZ_CP042582_1_5764172_5763045 | -
Butanoyl-CoA:acetate CoA-transferase | Acetate + Butyryl-CoA <-> Acetyl-CoA + Butyrate | cytosol | 2.8.3.8 | - | -
Acetoacetyl-CoA:acetate CoA-transferase | Acetate + Acetoacetyl-CoA <-> Acetyl-CoA + Acetoacetate | cytosol | 2.8.3.8 | - | -
3-hydroxy-5-oxohexanoyl-CoA:acetate CoA-transferase | H+ + Acetyl-CoA + 3-Hydroxy-5-oxohexanoate <-> Acetate + 3-Hydroxy-5-oxohexanoyl-CoA | cytosol | 2.8.3.8 | - | -
Acyl-CoA:acetate CoA-transferase | Acetate + Acyl-CoA -> H+ + Acetyl-CoA + Alkanate | cytosol | 2.8.3.8 | - | -
Acetyl-CoA:hexanoate-CoA transferase | Acetyl-CoA + Hexanoate <-> Acetate + Hexanoyl-CoA | cytosol | 2.8.3.8 | - | -